A KEGG organism pathway
Organism: Tinamus guttatus (white-throated tinamou) (Eukaryotes > Animals > Birds > Palaeognathae)
Projected from a reference pathway through KEGG orthologs, so not all of it need apply to this organism.
Only part of this genome's gene assignments is listed here.

## Reaction sequence 1
(1) (Gal)2 (GlcA)1 (Xyl)1 (Ser)1 => (Gal)2 (GalNAc)1 (GlcA)1 (Xyl)1 (Ser)1. UDP-N-acetyl-D-galactosamine + G00157 <=> UDP + G00158 (R05929, EC 2.4.1.174). Catalysed by chondroitin sulfate N-acetylgalactosaminyltransferase 1/2: CSGALNACT2 (104576501), CSGALNACT1 (104577668).
(2) (Gal)2 (GalNAc)1 (GlcA)1 (Xyl)1 (Ser)1 => (Gal)2 (GalNAc)1 (GlcA)2 (Xyl)1 (Ser)1. UDP-D-glucuronate + G00158 <=> UDP + G00159 (R05931, EC 2.4.1.226). Catalysed by chondroitin polymerizing factor: CHPF (104568450); chondroitin polymerizing factor 2: CHPF2 (104569294); chondroitin sulfate synthase: CHSY1 (104568855), CHSY3 (104570523).
(3) (Gal)2 (GalNAc)1 (GlcA)2 (Xyl)1 (Ser)1 => (Gal)2 (GalNAc)2 (GlcA)2 (Xyl)1 (Ser)1. UDP-N-acetyl-D-galactosamine + G00159 <=> UDP + G00160 (R05932, EC 2.4.1.175). Catalysed by chondroitin polymerizing factor: CHPF; chondroitin sulfate synthase: CHSY1, CHSY3.

## Reaction sequence 2 (genes listed for only part of it)
(1) [Protein]-L-serine => (Xyl)1 (Ser)1. UDP-D-xylose + [Protein]-L-serine <=> UDP + G00154 (R05925, EC 2.4.2.26). Catalysed by protein xylosyltransferase: XYLT2 (104569079), XYLT1 (104571027).
(2) (Xyl)1 (Ser)1 => (Gal)1 (Xyl)1 (Ser)1. UDP-D-galactose + G00154 <=> UDP + G00155 (R05926, EC 2.4.1.133). Catalysed by xylosylprotein 4-beta-galactosyltransferase: B4GALT7 (104571705).
(3) (Gal)1 (Xyl)1 (Ser)1 => (Gal)2 (Xyl)1 (Ser)1. UDP-D-galactose + G00155 <=> UDP + G00156 (R05927, EC 2.4.1.134). Catalysed by galactosylxylosylprotein 3-beta-galactosyltransferase: B3GALT6 (104569274).
(4) (Gal)2 (Xyl)1 (Ser)1 => (Gal)2 (GlcA)1 (Xyl)1 (Ser)1. Reaction R05928.

## Further reactions
  Chondroitin <=> Dermatan (R04104, EC 5.1.3.19). Catalysed by chondroitin-glucuronate 5-epimerase: DSEL (104569314), DSE (104574997).

## Other genes on the map
  CHST11 (104565460): carbohydrate sulfotransferase 11 [K01017; EC 2.8.2.5]
  UST (104576532): dermatan/chondrotin sulfate uronyl 2-O-sulfotransferase UST [K03193; EC 2.8.2.-]
  CHST12 (104571292): carbohydrate sulfotransferase 12 [K04742; EC 2.8.2.5]
  CHST14 (104580075): carbohydrate sulfotransferase 14 [K08105; EC 2.8.2.35]
  CHST15 (104575021): carbohydrate sulfotransferase 15 [K08106; EC 2.8.2.33]

The pathway described above: Glycosaminoglycan biosynthesis - chondroitin sulfate / dermatan sulfate - Tinamus guttatus (white-throated tinamou)
KEGG pathway tgt00532
Class: Metabolism > Glycan biosynthesis and metabolism

## Modules complete in this genome
  Glycosaminoglycan biosynthesis, chondroitin sulfate backbone (M00058)
